# Photosynthesis > photophosphorylation > chlororespiration > NADH dehydrogenase-like (NDH) complex > subcomplex B > component PnsB4/NDF6

Organism: Miscanthus sinensis
Source: MapMan bin assignment (PLAZA 5.0)

Genes assigned to this bin (3):
- Misin12G100900
- Misin08G273700
- MisinT520900

Identifier: 1.1.8.1.3.4
Parent bin: Photosynthesis > photophosphorylation > chlororespiration > NADH dehydrogenase-like (NDH) complex > subcomplex B
